Ubiquinone and other terpenoid-quinone biosynthesis - Pedobacter cryoconitis
KEGG pathway pcm00130
Organism: Pedobacter cryoconitis (Prokaryotes > Bacteria > Bacteroidota > Pedobacter)
Derived from the reference map by orthology, which does not show that the pathway is active here.
Class: Metabolism > Metabolism of cofactors and vitamins

Ubiquinone (UQ), also called coenzyme Q, and plastoquinone (PQ) are electron carriers in oxidative phosphorylation and photosynthesis, respectively. The quinoid nucleus of ubiquinone is derived from the shikimate pathway; 4-hydroxybenzoate is directly formed from chorismate in bacteria, while it can be formed from either chorismate or tyrosine in yeast. The following biosynthesis of terpenoid moiety involves reactions of prenylation, decarboxylation, and three hydroxylations alternating with three methylations. The order of these reactions are somewhat different between bacteria and yeast. Phylloquinone (vitamin K1), menaquinone (vitamin K2), and tocopherol (vitamin E) are fat-soluble vitamins. Phylloquinone is a compound present in all photosynthetic plants serving as a cofactor for photosystem I-mediated electron transport. Menaquinone is an obligatory component of the electron-transfer pathway in bacteria.

Menaquinone biosynthesis, futalosine pathway (module M00930, complete in this genome)
1) Chorismate => 3-[(1-Carboxyvinyl)oxy]benzoate. Chorismate <=> 3-[(1-Carboxyvinyl)oxy]benzoate + H2O (R10666, EC 4.2.1.151). Catalysed by chorismate dehydratase: AY601_1706.
2) 3-[(1-Carboxyvinyl)oxy]benzoate => 6-Amino-6-deoxyfutalosine. S-Adenosyl-L-methionine + 3-[(1-Carboxyvinyl)oxy]benzoate + H2O <=> 6-Amino-6-deoxyfutalosine + L-Methionine + HCO3- (R10667, EC 2.5.1.120). Catalysed by aminodeoxyfutalosine synthase: AY601_1708.
3) 6-Amino-6-deoxyfutalosine => Futalosine. 6-Amino-6-deoxyfutalosine + H2O <=> Futalosine + Ammonia (R10695, EC 3.5.4.40). Catalysed by aminodeoxyfutalosine deaminase: AY601_4587.
4) Futalosine => Dehypoxanthine futalosine. Futalosine + H2O <=> Dehypoxanthine futalosine + Hypoxanthine (R08587, EC 3.2.2.26). Catalysed by futalosine hydrolase: AY601_4379.
5) Dehypoxanthine futalosine => Cyclic dehypoxanthine futalosine. Dehypoxanthine futalosine + S-Adenosyl-L-methionine <=> Cyclic dehypoxanthine futalosine + 5'-Deoxyadenosine + L-Methionine (R08588, EC 1.21.98.1). Catalysed by cyclic dehypoxanthinyl futalosine synthase: AY601_2534.
6) Cyclic dehypoxanthine futalosine => 1,4-Dihydroxy-6-naphthoate. Cyclic dehypoxanthine futalosine <=> 1,4-Dihydroxy-6-naphthoate + Glycerone (R08589, EC 4.1.99.29). Catalysed by 5,8-dihydroxy-2-naphthoate synthase: AY601_4378.

Further reactions
1,4-Dihydroxy-2-naphthoyl-CoA => 1,4-Dihydroxy-2-naphthoate. 1,4-Dihydroxy-2-naphthoyl-CoA + H2O <=> 1,4-Dihydroxy-2-naphthoate + CoA (R07262, EC 3.1.2.28). Catalysed by 1,4-dihydroxy-2-naphthoyl-CoA hydrolase: AY601_4259.
4-Hydroxybenzoate + all-trans-Polyprenyl diphosphate => 4-Hydroxy-3-polyprenylbenzoate. all-trans-Polyprenyl diphosphate + 4-Hydroxybenzoate <=> 4-Hydroxy-3-polyprenylbenzoate + Diphosphate (R05000, EC 2.5.1.39). Catalysed by 4-hydroxybenzoate polyprenyltransferase: AY601_3380.
2-Methoxy-6-all-trans-polyprenyl-1,4-benzoquinol => 5-Methoxy-2-methyl-3-(all-trans-polyprenyl)benzene-1,4-diol. S-Adenosyl-L-methionine + 2-Methoxy-6-all-trans-polyprenyl-1,4-benzoquinol <=> S-Adenosyl-L-homocysteine + 5-Methoxy-2-methyl-3-(all-trans-polyprenyl)benzene-1,4-diol (R09737, EC 2.1.1.201). Catalysed by demethylmenaquinone methyltransferase / 2-methoxy-6-polyprenyl-1,4-benzoquinol methylase: AY601_3378.
Demethylmenaquinol => Menaquinol. Demethylmenaquinol + S-Adenosyl-L-methionine <=> Menaquinol + S-Adenosyl-L-homocysteine (R09736, EC 2.1.1.163). Catalysed by demethylmenaquinone methyltransferase / 2-methoxy-6-polyprenyl-1,4-benzoquinol methylase: AY601_3378.
4-Hydroxy-3-polyprenylbenzoate => 2-Polyprenylphenol. 2-Polyprenylphenol + CO2 <=> 4-Hydroxy-3-polyprenylbenzoate (R04985, EC 4.1.1.98). Catalysed by 4-hydroxy-3-polyprenylbenzoate decarboxylase: AY601_0379; flavin prenyltransferase: AY601_0355.
Phylloquinone => Phylloquinol. Phylloquinone + NADH + H+ <=> Phylloquinol + NAD+ (R03816, EC 1.6.5.2). Catalysed by NAD(P)H dehydrogenase (quinone): AY601_1347, AY601_1670; NAD(P)H dehydrogenase (quinone): AY601_1472, AY601_1869, AY601_4150.
Menaquinone => Menaquinol. Menaquinone + H+ + NADH <=> Menaquinol + NAD+ (R02964, EC 1.6.5.2). Catalysed by NAD(P)H dehydrogenase (quinone): AY601_1347, AY601_1670; NAD(P)H dehydrogenase (quinone): AY601_1472, AY601_1869, AY601_4150.
3-(4-Hydroxyphenyl)pyruvate => Homogentisate. 3-(4-Hydroxyphenyl)pyruvate + Oxygen <=> Homogentisate + CO2 (R02521, EC 1.13.11.27). Catalysed by 4-hydroxyphenylpyruvate dioxygenase: AY601_0065, AY601_2212.
2-Polyprenyl-6-methoxy-1,4-benzoquinone + S-Adenosyl-L-methionine <=> 2-Polyprenyl-3-methyl-6-methoxy-1,4-benzoquinone + S-Adenosyl-L-homocysteine (R08774). Catalysed by demethylmenaquinone methyltransferase / 2-methoxy-6-polyprenyl-1,4-benzoquinol methylase: AY601_3378.

Modules complete in this genome
Menaquinone biosynthesis, futalosine pathway (M00930)
